# beta-Alanine metabolism - Rhodopseudomonas sp. BAL398
KEGG pathway rhol00410
Organism: Rhodopseudomonas sp. BAL398 (Prokaryotes > Bacteria > Alphaproteobacteria > Rhodopseudomonas)
The steps and any description are KEGG's general ones. This genome's genes are matched to them by orthology.
Only part of this genome's gene assignments is listed here.
Class: Metabolism > Metabolism of other amino acids

## Reactions
Propanoyl-CoA <=> Propenoyl-CoA. Electron-transferring flavoprotein + Propanoyl-CoA <=> Reduced electron-transferring flavoprotein + Propenoyl-CoA (R04432, EC 1.3.8.1). Catalysed by butyryl-CoA dehydrogenase: RBJ75_24345.
3-Oxopropanoate => Acetyl-CoA. 3-Oxopropanoate + CoA + NAD+ <=> Acetyl-CoA + CO2 + NADH + H+ (R00705, EC 1.2.1.18, 1.2.1.27). Catalysed by malonate-semialdehyde dehydrogenase (acetylating) / methylmalonate-semialdehyde dehydrogenase: RBJ75_02545.
3-Oxopropanoate => Acetyl-CoA. 3-Oxopropanoate + CoA + NADP+ <=> Acetyl-CoA + CO2 + NADPH + H+ (R00706, EC 1.2.1.18). Catalysed by malonate-semialdehyde dehydrogenase (acetylating) / methylmalonate-semialdehyde dehydrogenase: RBJ75_02545.
beta-Alanine => Pantothenate. ATP + (R)-Pantoate + beta-Alanine <=> AMP + Diphosphate + Pantothenate (R02473, EC 6.3.2.1). Catalysed by pantoate--beta-alanine ligase: panC (RBJ75_07635).
